# Cell wall organisation > sporopollenin > exine wall formation > exine patterning factor (DEX1)

Organism: Glycine max
Source: MapMan bin assignment (PLAZA 5.0)

Genes assigned to this bin (2):
- LOC100500591 (protein DEFECTIVE IN EXINE FORMATION 1)
- LOC100805038 (protein DEFECTIVE IN EXINE FORMATION 1)

Identifier: 21.8.3.1
Parent bin: Cell wall organisation > sporopollenin > exine wall formation
